A KEGG organism pathway
Organism: Neomicrococcus aestuarii (Prokaryotes > Bacteria > Actinomycetota > Neomicrococcus)
Genes are placed on KEGG's reference pathway by orthology. The organism may not use every step.

Reaction sequence 1:
1) Pyruvate + Thiamin diphosphate => 2-(alpha-Hydroxyethyl)thiamine diphosphate. Pyruvate + Thiamin diphosphate <=> 2-(alpha-Hydroxyethyl)thiamine diphosphate + CO2 (R00014, EC 1.2.4.1). Catalysed by pyruvate dehydrogenase E1 component: BHE16_01870.
2) 2-(alpha-Hydroxyethyl)thiamine diphosphate + Enzyme N6-(lipoyl)lysine <=> [Dihydrolipoyllysine-residue acetyltransferase] S-acetyldihydrolipoyllysine + Thiamin diphosphate (R03270, EC 1.2.4.1). Catalysed by pyruvate dehydrogenase E1 component: BHE16_01870.
3) [Dihydrolipoyllysine-residue acetyltransferase] S-acetyldihydrolipoyllysine => Acetyl-CoA + Enzyme N6-(dihydrolipoyl)lysine. Acetyl-CoA + Enzyme N6-(dihydrolipoyl)lysine <=> CoA + [Dihydrolipoyllysine-residue acetyltransferase] S-acetyldihydrolipoyllysine (R02569, EC 2.3.1.12). Catalysed by pyruvate dehydrogenase E2 component (dihydrolipoyllysine-residue acetyltransferase): BHE16_00550.
Alternative to steps 1-3: Pyruvate => Acetyl-CoA. Pyruvate + CoA + NAD+ <=> Acetyl-CoA + CO2 + NADH + H+ (R00209, EC 1.2.1.104). Catalysed by pyruvate dehydrogenase E1 component: BHE16_01870; dihydrolipoyl dehydrogenase: BHE16_00555; pyruvate dehydrogenase E2 component (dihydrolipoyllysine-residue acetyltransferase): BHE16_00550.
4) Enzyme N6-(dihydrolipoyl)lysine <=> Enzyme N6-(lipoyl)lysine. Enzyme N6-(dihydrolipoyl)lysine + NAD+ <=> Enzyme N6-(lipoyl)lysine + NADH + H+ (R07618, EC 1.8.1.4). Catalysed by dihydrolipoyl dehydrogenase: BHE16_00555.

Reaction sequence 2:
1) Glycine + Lipoylprotein <=> [Protein]-S8-aminomethyldihydrolipoyllysine + CO2 (R03425, EC 1.4.4.2). Catalysed by glycine cleavage system P protein (glycine dehydrogenase): BHE16_10260.
2) [Protein]-S8-aminomethyldihydrolipoyllysine + Tetrahydrofolate <=> Dihydrolipoylprotein + 5,10-Methylenetetrahydrofolate + Ammonia (R04125, EC 2.1.2.10). Catalysed by glycine cleavage system T protein (aminomethyltransferase): BHE16_10265.
3) Dihydrolipoylprotein <=> Lipoylprotein. Dihydrolipoylprotein + NAD+ <=> Lipoylprotein + NADH + H+ (R03815, EC 1.8.1.4). Catalysed by dihydrolipoyl dehydrogenase: BHE16_00555.
4) From the substrate of step 2: Glycine + Tetrahydrofolate => Ammonia + 5,10-Methylenetetrahydrofolate. Glycine + Tetrahydrofolate + NAD+ <=> 5,10-Methylenetetrahydrofolate + Ammonia + CO2 + NADH + H+ (R01221, EC 1.4.1.27). Catalysed by glycine cleavage system P protein (glycine dehydrogenase): BHE16_10260; dihydrolipoyl dehydrogenase: BHE16_00555; glycine cleavage system T protein (aminomethyltransferase): BHE16_10265; glycine cleavage system H protein: BHE16_10270.

Reaction sequence 3 (genes listed for only part of it):
1) Octanoyl-[acp] => [Lipoyl-carrier protein E2]-N6-octanoyl-L-lysine. Reaction R12427. No gene is listed for this step.
2) [Lipoyl-carrier protein E2]-N6-octanoyl-L-lysine => Enzyme N6-(dihydrolipoyl)lysine. [Lipoyl-carrier protein E2]-N6-octanoyl-L-lysine + [Fe-S] cluster scaffold protein carrying a [4Fe-4S]2+ cluster + 2 S-Adenosyl-L-methionine + 2 Reduced [2Fe-2S] ferredoxin + 8 H+ <=> Enzyme N6-(dihydrolipoyl)lysine + [Fe-S] cluster scaffold protein + 2 Hydrogen sulfide + 4 Fe2+ + 2 L-Methionine + 2 5'-Deoxyadenosine + 2 Oxidized [2Fe-2S] ferredoxin (R12423, EC 2.8.1.8). Catalysed by lipoyl synthase: BHE16_00520.
3) From the substrate of step 1: Octanoyl-[acp] => [Glycine cleavage system H]-N6-octanoyl-L-lysine. Reaction R12428. No gene is listed for this step.
4) [Glycine cleavage system H]-N6-octanoyl-L-lysine => Dihydrolipoylprotein. [Glycine cleavage system H]-N6-octanoyl-L-lysine + [Fe-S] cluster scaffold protein carrying a [4Fe-4S]2+ cluster + 2 S-Adenosyl-L-methionine + 2 Reduced [2Fe-2S] ferredoxin + 8 H+ <=> Dihydrolipoylprotein + [Fe-S] cluster scaffold protein + 2 Hydrogen sulfide + 4 Fe2+ + 2 L-Methionine + 2 5'-Deoxyadenosine + 2 Oxidized [2Fe-2S] ferredoxin (R12424, EC 2.8.1.8). Catalysed by lipoyl synthase: BHE16_00520.

Further reactions:
Dihydrolipoylprotein => Enzyme N6-(dihydrolipoyl)lysine. Dihydrolipoylprotein + Lipoyl-carrier protein E2 <=> Glycine cleavage system H + Enzyme N6-(dihydrolipoyl)lysine (R12432, EC 2.3.1.204). Catalysed by lipoyl-[GcvH]:protein N-lipoyltransferase: BHE16_02180.
Links Enzyme N6-(dihydrolipoyl)lysine + 2-Methylpropanoyl-CoA and [Dihydrolipoyllysine-residue (2-methylpropanoyl)transferase] S-(2-methylpropanoyl)dihydrolipoyllysine. 2-Methylpropanoyl-CoA + Enzyme N6-(dihydrolipoyl)lysine <=> CoA + [Dihydrolipoyllysine-residue (2-methylpropanoyl)transferase] S-(2-methylpropanoyl)dihydrolipoyllysine (R02662, EC 2.3.1.168). Catalysed by 2-oxoisovalerate dehydrogenase E2 component (dihydrolipoyl transacylase): BHE16_04270, BHE16_09035.
Links Enzyme N6-(dihydrolipoyl)lysine + (S)-2-Methylbutanoyl-CoA and [Dihydrolipoyllysine-residue (2-methylpropanoyl)transferase] S-(2-methylbutanoyl)dihydrolipoyllysine. (S)-2-Methylbutanoyl-CoA + Enzyme N6-(dihydrolipoyl)lysine <=> CoA + [Dihydrolipoyllysine-residue (2-methylpropanoyl)transferase] S-(2-methylbutanoyl)dihydrolipoyllysine (R03174, EC 2.3.1.168). Catalysed by 2-oxoisovalerate dehydrogenase E2 component (dihydrolipoyl transacylase): BHE16_04270, BHE16_09035.
Links Enzyme N6-(dihydrolipoyl)lysine + 3-Methylbutanoyl-CoA and [Dihydrolipoyllysine-residue (2-methylpropanoyl)transferase] S-(3-methylbutanoyl)dihydrolipoyllysine. 3-Methylbutanoyl-CoA + Enzyme N6-(dihydrolipoyl)lysine <=> CoA + [Dihydrolipoyllysine-residue (2-methylpropanoyl)transferase] S-(3-methylbutanoyl)dihydrolipoyllysine (R04097, EC 2.3.1.168). Catalysed by 2-oxoisovalerate dehydrogenase E2 component (dihydrolipoyl transacylase): BHE16_04270, BHE16_09035.
2-Oxoglutarate + Thiamin diphosphate => 3-Carboxy-1-hydroxypropyl-ThPP. 2-Oxoglutarate + Thiamin diphosphate <=> 3-Carboxy-1-hydroxypropyl-ThPP + CO2 (R00621, EC 1.2.4.2). Catalysed by multifunctional 2-oxoglutarate metabolism enzyme: kgd (BHE16_01065).
3-Carboxy-1-hydroxypropyl-ThPP + Enzyme N6-(lipoyl)lysine <=> [Dihydrolipoyllysine-residue succinyltransferase] S-succinyldihydrolipoyllysine + Thiamin diphosphate (R03316, EC 1.2.4.2). Catalysed by multifunctional 2-oxoglutarate metabolism enzyme: kgd.
Links Thiamin diphosphate + 3-Methyl-2-oxobutanoic acid and 2-Methyl-1-hydroxypropyl-ThPP. 3-Methyl-2-oxobutanoic acid + Thiamin diphosphate <=> 2-Methyl-1-hydroxypropyl-ThPP + CO2 (R07599, EC 1.2.4.4). Catalysed by 2-oxoisovalerate dehydrogenase E1 component subunit alpha: BHE16_04280, BHE16_09025; 2-oxoisovalerate dehydrogenase E1 component subunit beta: BHE16_04275, BHE16_09030.
Links 2-Methyl-1-hydroxypropyl-ThPP + Enzyme N6-(lipoyl)lysine and Thiamin diphosphate + [Dihydrolipoyllysine-residue (2-methylpropanoyl)transferase] S-(2-methylpropanoyl)dihydrolipoyllysine. 2-Methyl-1-hydroxypropyl-ThPP + Enzyme N6-(lipoyl)lysine <=> [Dihydrolipoyllysine-residue (2-methylpropanoyl)transferase] S-(2-methylpropanoyl)dihydrolipoyllysine + Thiamin diphosphate (R07600, EC 1.2.4.4). Catalysed by 2-oxoisovalerate dehydrogenase E1 component subunit alpha: BHE16_04280, BHE16_09025; 2-oxoisovalerate dehydrogenase E1 component subunit beta: BHE16_04275, BHE16_09030.
Links Thiamin diphosphate + 4-Methyl-2-oxopentanoate and 3-Methyl-1-hydroxybutyl-ThPP. 4-Methyl-2-oxopentanoate + Thiamin diphosphate <=> 3-Methyl-1-hydroxybutyl-ThPP + CO2 (R07601, EC 1.2.4.4). Catalysed by 2-oxoisovalerate dehydrogenase E1 component subunit alpha: BHE16_04280, BHE16_09025; 2-oxoisovalerate dehydrogenase E1 component subunit beta: BHE16_04275, BHE16_09030.
Links 3-Methyl-1-hydroxybutyl-ThPP + Enzyme N6-(lipoyl)lysine and Thiamin diphosphate + [Dihydrolipoyllysine-residue (2-methylpropanoyl)transferase] S-(3-methylbutanoyl)dihydrolipoyllysine. 3-Methyl-1-hydroxybutyl-ThPP + Enzyme N6-(lipoyl)lysine <=> [Dihydrolipoyllysine-residue (2-methylpropanoyl)transferase] S-(3-methylbutanoyl)dihydrolipoyllysine + Thiamin diphosphate (R07602, EC 1.2.4.4). Catalysed by 2-oxoisovalerate dehydrogenase E1 component subunit alpha: BHE16_04280, BHE16_09025; 2-oxoisovalerate dehydrogenase E1 component subunit beta: BHE16_04275, BHE16_09030.
Links Thiamin diphosphate + (S)-3-Methyl-2-oxopentanoic acid and 2-Methyl-1-hydroxybutyl-ThPP. (S)-3-Methyl-2-oxopentanoic acid + Thiamin diphosphate <=> 2-Methyl-1-hydroxybutyl-ThPP + CO2 (R07603, EC 1.2.4.4). Catalysed by 2-oxoisovalerate dehydrogenase E1 component subunit alpha: BHE16_04280, BHE16_09025; 2-oxoisovalerate dehydrogenase E1 component subunit beta: BHE16_04275, BHE16_09030.
Links 2-Methyl-1-hydroxybutyl-ThPP + Enzyme N6-(lipoyl)lysine and Thiamin diphosphate + [Dihydrolipoyllysine-residue (2-methylpropanoyl)transferase] S-(2-methylbutanoyl)dihydrolipoyllysine. 2-Methyl-1-hydroxybutyl-ThPP + Enzyme N6-(lipoyl)lysine <=> [Dihydrolipoyllysine-residue (2-methylpropanoyl)transferase] S-(2-methylbutanoyl)dihydrolipoyllysine + Thiamin diphosphate (R07604, EC 1.2.4.4). Catalysed by 2-oxoisovalerate dehydrogenase E1 component subunit alpha: BHE16_04280, BHE16_09025; 2-oxoisovalerate dehydrogenase E1 component subunit beta: BHE16_04275, BHE16_09030.
[Dihydrolipoyllysine-residue succinyltransferase] S-succinyldihydrolipoyllysine => Succinyl-CoA + Enzyme N6-(dihydrolipoyl)lysine. Succinyl-CoA + Enzyme N6-(dihydrolipoyl)lysine <=> CoA + [Dihydrolipoyllysine-residue succinyltransferase] S-succinyldihydrolipoyllysine (R02570, EC 2.3.1.61). Catalysed by multifunctional 2-oxoglutarate metabolism enzyme: kgd.
(R)-Lipoate => Lipoyl-AMP. ATP + (R)-Lipoate <=> Diphosphate + Lipoyl-AMP (R07770, EC 6.3.1.20). Catalysed by lipoate---protein ligase: BHE16_03000.
Octanoic acid => [Lipoyl-carrier protein E2]-N6-octanoyl-L-lysine. ATP + Octanoic acid + Lipoyl-carrier protein E2 <=> [Lipoyl-carrier protein E2]-N6-octanoyl-L-lysine + AMP + Diphosphate (R12429, EC 6.3.1.20). Catalysed by lipoate---protein ligase: BHE16_03000.
(R)-Lipoate => Lipoylprotein. ATP + (R)-Lipoate + Glycine cleavage system H <=> Lipoylprotein + AMP + Diphosphate (R12433, EC 6.3.1.20). Catalysed by lipoate---protein ligase: BHE16_03000.
Dihydrolipoate => Dihydrolipoyl-AMP. ATP + Dihydrolipoate <=> Dihydrolipoyl-AMP + Diphosphate (R12434). Catalysed by lipoate---protein ligase: BHE16_03000.
(R)-Lipoate => Enzyme N6-(lipoyl)lysine. ATP + (R)-Lipoate + Lipoyl-carrier protein E2 <=> Enzyme N6-(lipoyl)lysine + AMP + Diphosphate (R12449, EC 6.3.1.20). Catalysed by lipoate---protein ligase: BHE16_03000.

Other genes on the map:
BHE16_00525: lipoate--protein ligase

Name of this pathway: Lipoic acid metabolism - Neomicrococcus aestuarii
KEGG pathway nae00785
Class: Metabolism > Metabolism of cofactors and vitamins

Modules complete in this genome:
Glycine cleavage system (M00621)
Pyruvate oxidation, pyruvate => acetyl-CoA (M00307)
Lipoic acid biosynthesis, plants and bacteria, octanoyl-ACP => dihydrolipoyl-E2/H (M00881)
